Organism: Mus musculus (translated from human by orthology)

Regulation collected from pathway and interaction resources:
1. Signalling regulators without a cited paper, each activates [this gene product]: Cd274, Pdcd1lg2 [KEGG]
2. Esr1 (Estrogen receptor) induces transcription of [this gene product] [DoRothEA-A, HTRI, HTRIdb, PAZAR, DoRothEA confidence A; PMID 20034404]
3. Binding partners, no direction known: Cep72 [HPRD, SPIKE; PMID 16189514, 17145710]; Ptpn6 [HPRD, KEGG; PMID 11160222]; Rnf31 [ELM, HINT; PMID 27545878, 27591049]; Traf2 [HPRD, SPIKE; PMID 16189514, 16713569]

Target: Spata2
Identifier: Q8K004
Protein name: Spermatogenesis-associated protein 2